# Cyanoamino acid metabolism - Faecalibaculum rodentium
KEGG pathway fro00460
Organism: Faecalibaculum rodentium (Prokaryotes > Bacteria > other Bacillota > Faecalibaculum)
Genes are placed on KEGG's reference pathway by orthology. The organism may not use every step.
Class: Metabolism > Metabolism of other amino acids

Reactions:
  L-Aspartate => L-Asparagine. ATP + L-Aspartate + Ammonia <=> AMP + Diphosphate + L-Asparagine (R00483, EC 6.3.1.1). Catalysed by aspartate--ammonia ligase: AALO17_05250.
  L-Asparagine => L-Aspartate. L-Asparagine + H2O <=> L-Aspartate + Ammonia (R00485, EC 3.5.1.1). Catalysed by L-asparaginase: AALO17_24290.
  Glycine <=> L-Serine. 5,10-Methylenetetrahydrofolate + Glycine + H2O <=> Tetrahydrofolate + L-Serine (R00945, EC 2.1.2.1). Catalysed by glycine hydroxymethyltransferase: AALO17_04870.
